Peptidoglycan biosynthesis in Arthrobacter crusticola

Class: Cell wall biogenesis. Proteins placed by automatic annotation (unreviewed entries).

Member: D-alanine--D-alanine ligase (EC 6.3.2.4). Genes: ddl (E2F48_00805, A0A4R5U294)
  2 D-alanine + ATP = D-alanyl-D-alanine + ADP + phosphate + H(+) [RHEA:11224]
Member: UDP-N-acetylmuramate dehydrogenase (EC 1.3.1.98). Genes: murB (E2F48_10285, A0A4R5TWS9)
  UDP-N-acetyl-alpha-D-muramate + NADP(+) = UDP-N-acetyl-3-O-(1-carboxyvinyl)-alpha-D-glucosamine + NADPH + H(+) [RHEA:12248]
Member: glutamate racemase (EC 5.1.1.3). Genes: murI (E2F48_00330, A0A4R5U225)
  L-glutamate = D-glutamate [RHEA:12813]
Member: UDP-N-acetylmuramoyl-L-alanine--D-glutamate ligase (EC 6.3.2.9). Genes: murD (E2F48_15625, A0A4R5TNI8)
  UDP-N-acetyl-alpha-D-muramoyl-L-alanine + D-glutamate + ATP = UDP-N-acetyl-alpha-D-muramoyl-L-alanyl-D-glutamate + ADP + phosphate + H(+) [RHEA:16429]
Member: UDP-N-acetylglucosamine 1-carboxyvinyltransferase (EC 2.5.1.7). Genes: murA (E2F48_00790, A0A4R5U243)
  phosphoenolpyruvate + UDP-N-acetyl-alpha-D-glucosamine = UDP-N-acetyl-3-O-(1-carboxyvinyl)-alpha-D-glucosamine + phosphate [RHEA:18681]
Member: UDP-N-acetylmuramate--L-alanine ligase (EC 6.3.2.8). Genes: murC (E2F48_15610, A0A4V3AMH1)
  UDP-N-acetyl-alpha-D-muramate + L-alanine + ATP = UDP-N-acetyl-alpha-D-muramoyl-L-alanine + ADP + phosphate + H(+) [RHEA:23372]
Member: UDP-N-acetylmuramoyl-tripeptide--D-alanyl-D-alanine ligase (EC 6.3.2.10). Genes: murF (E2F48_15635, A0A4R5TTK3)
  D-alanyl-D-alanine + UDP-N-acetyl-alpha-D-muramoyl-L-alanyl-gamma-D-glutamyl-meso-2,6-diaminopimelate + ATP = UDP-N-acetyl-alpha-D-muramoyl-L-alanyl-gamma-D-glutamyl-meso-2,6-diaminopimeloyl-D-alanyl-D-alanine + ADP + phosphate + H(+) [RHEA:28374]
Member: phospho-N-acetylmuramoyl-pentapeptide-transferase (EC 2.7.8.13). Genes: mraY (E2F48_15630, A0A4R5TR69)
  UDP-N-acetyl-alpha-D-muramoyl-L-alanyl-gamma-D-glutamyl-meso-2,6-diaminopimeloyl-D-alanyl-D-alanine + di-trans,octa-cis-undecaprenyl phosphate = di-trans,octa-cis-undecaprenyl diphospho-N-acetyl-alpha-D-muramoyl-L-alanyl-D-glutamyl-meso-2,6-diaminopimeloyl-D-alanyl-D-alanine + UMP [RHEA:28386]
Member: undecaprenyldiphospho-muramoylpentapeptide beta-N-acetylglucosaminyltransferase (EC 2.4.1.227). Genes: murG (E2F48_15615, A0A4R5TS63)
  di-trans,octa-cis-undecaprenyl diphospho-N-acetyl-alpha-D-muramoyl-L-alanyl-D-glutamyl-meso-2,6-diaminopimeloyl-D-alanyl-D-alanine + UDP-N-acetyl-alpha-D-glucosamine = di-trans,octa-cis-undecaprenyl diphospho-[N-acetyl-alpha-D-glucosaminyl-(1->4)]-N-acetyl-alpha-D-muramoyl-L-alanyl-D-glutamyl-meso-2,6-diaminopimeloyl-D-alanyl-D-alanine + UDP + H(+) [RHEA:31227]
Member: lipid II isoglutaminyl synthase (glutamine-hydrolyzing) (EC 6.3.5.13); glutaminase (EC 3.5.1.2). Genes: gatD (E2F48_14520, A0A4R5TQX3)
  beta-D-GlcNAc-(1->4)-Mur2Ac(oyl-L-Ala-gamma-D-Glu-L-Lys-D-Ala-D-Ala)-di-trans,octa-cis-undecaprenyl diphosphate + L-glutamine + ATP + H2O = beta-D-GlcNAc-(1->4)-Mur2Ac(oyl-L-Ala-D-isoglutaminyl-L-Lys-D-Ala-D-Ala)-di-trans,octa-cis-undecaprenyl diphosphate + L-glutamate + ADP + phosphate + H(+) [RHEA:57928]
  L-glutamine + H2O = L-glutamate + NH4(+) [RHEA:15889]
Member: lipid II isoglutaminyl synthase (glutamine-hydrolyzing) (EC 6.3.5.13). Genes: murT (E2F48_14515, A0A4R5TPG4)
  beta-D-GlcNAc-(1->4)-Mur2Ac(oyl-L-Ala-gamma-D-Glu-L-Lys-D-Ala-D-Ala)-di-trans,octa-cis-undecaprenyl diphosphate + L-glutamine + ATP + H2O = beta-D-GlcNAc-(1->4)-Mur2Ac(oyl-L-Ala-D-isoglutaminyl-L-Lys-D-Ala-D-Ala)-di-trans,octa-cis-undecaprenyl diphosphate + L-glutamate + ADP + phosphate + H(+) [RHEA:57928]
  beta-D-GlcNAc-(1->4)-Mur2Ac(oyl-L-Ala-gamma-D-O-P-Glu-L-Lys-D-Ala-D-Ala)-di-trans,octa-cis-undecaprenyl diphosphate + NH4(+) = beta-D-GlcNAc-(1->4)-Mur2Ac(oyl-L-Ala-D-isoglutaminyl-L-Lys-D-Ala-D-Ala)-di-trans,octa-cis-undecaprenyl diphosphate + phosphate + H(+) [RHEA:57932]
  beta-D-GlcNAc-(1->4)-Mur2Ac(oyl-L-Ala-gamma-D-Glu-L-Lys-D-Ala-D-Ala)-di-trans,octa-cis-undecaprenyl diphosphate + ATP = beta-D-GlcNAc-(1->4)-Mur2Ac(oyl-L-Ala-gamma-D-O-P-Glu-L-Lys-D-Ala-D-Ala)-di-trans,octa-cis-undecaprenyl diphosphate + ADP [RHEA:59488]
Other members. Genes: E2F48_06450 (A0A4R5TZX1), murE (E2F48_15640, A0A4V3ALT5)
